# Phenylalanine metabolism - Shewanella oncorhynchi
KEGG pathway sog00360
Organism: Shewanella oncorhynchi (Prokaryotes > Bacteria > other Gammaproteobacteria > Shewanella)
Projected from a reference pathway through KEGG orthologs, so not all of it need apply to this organism.
Class: Metabolism > Amino acid metabolism

Reactions
- Phenylpyruvate <=> L-Phenylalanine. L-Phenylalanine + 2-Oxoglutarate <=> Phenylpyruvate + L-Glutamate (R00694, EC 2.6.1.1, 2.6.1.57, 2.6.1.9). Catalysed by aspartate aminotransferase: RA178_11140; histidinol-phosphate aminotransferase: hisC (RA178_10405); aromatic-amino-acid transaminase: RA178_11705.
- Phenylpyruvate => 2-Hydroxyphenylacetate. Phenylpyruvate + Oxygen <=> 2-Hydroxyphenylacetate + CO2 (R01372, EC 1.13.11.27). Catalysed by 4-hydroxyphenylpyruvate dioxygenase: hppD (RA178_08845).
- 2-Phenylacetamide => Phenylacetic acid. 2-Phenylacetamide + H2O <=> Phenylacetic acid + Ammonia (R02540, EC 3.5.1.4). Catalysed by amidase: RA178_06035.
- L-Phenylalanine => N-Acetyl-L-phenylalanine. Acetyl-CoA + L-Phenylalanine <=> CoA + N-Acetyl-L-phenylalanine (R00693, EC 2.3.1.53). Catalysed by L-phenylalanine/L-methionine N-acetyltransferase: RA178_09065.
- L-Phenylalanine => 2-Phenylacetamide. L-Phenylalanine + Oxygen <=> 2-Phenylacetamide + CO2 (R00698, EC 1.11.1.21). Catalysed by catalase-peroxidase: katG (RA178_17595).
- L-Phenylalanine => L-Tyrosine. Tetrahydrobiopterin + L-Phenylalanine + Oxygen <=> Dihydrobiopterin + L-Tyrosine + H2O (R01795, EC 1.14.16.1). Catalysed by phenylalanine-4-hydroxylase: phhA (RA178_14975).
